Zymosterol biosynthesis in Sciurus vulgaris

Class: Steroid biosynthesis. Proteins placed by automatic annotation (unreviewed entries).

Sub-pathway: zymosterol from lanosterol
Step 5 of 6: 3beta-hydroxysteroid 3-dehydrogenase (EC 1.1.1.270); 17beta-estradiol 17-dehydrogenase (EC 1.1.1.62); 3beta-(or 20alpha)-hydroxysteroid dehydrogenase (EC 1.1.1.210). Genes: HSD17B7 (A0A8D2AVE5)
  a 3beta-hydroxysteroid + NADP(+) = a 3-oxosteroid + NADPH + H(+) [RHEA:34787]
  3-dehydro-4alpha-methylzymosterol + NADPH + H(+) = 4alpha-methylzymosterol + NADP(+) [RHEA:36379]
  17beta-estradiol + NADP(+) = estrone + NADPH + H(+) [RHEA:24616]
  zymosterone + NADPH + H(+) = zymosterol + NADP(+) [RHEA:33459]
  4alpha-methyl-5alpha-cholest-8-en-3-one + NADPH + H(+) = 4alpha-methyl-5alpha-cholest-8-en-3beta-ol + NADP(+) [RHEA:46832]
  5alpha-cholest-8-en-3-one + NADPH + H(+) = 5alpha-cholest-8-en-3beta-ol + NADP(+) [RHEA:46852]
  5alpha-androstane-3beta,17beta-diol + NADP(+) = 17beta-hydroxy-5alpha-androstan-3-one + NADPH + H(+) [RHEA:16297]
  4alpha-methyl-5alpha-cholest-7-en-3beta-ol + NADP(+) = 4alpha-methyl-5alpha-cholest-7-en-3-one + NADPH + H(+) [RHEA:18409]
  5alpha-androstane-3alpha,17beta-diol + NADP(+) = 17beta-hydroxy-5alpha-androstan-3-one + NADPH + H(+) [RHEA:42116]
